MapMan bin: Photosynthesis > photorespiration > aminotransferase activities
Species: Hordeum vulgare
Database: MapMan bin assignment (PLAZA 5.0)
Identifier: 1.3.3
Parent bin: Photosynthesis > photorespiration
Child terms with annotated genes: Photosynthesis > photorespiration > aminotransferase activities > glutamate-glyoxylate transaminase (1); Photosynthesis > photorespiration > aminotransferase activities > serine-glyoxylate transaminase (1)

Photosynthesis > photorespiration > aminotransferase activities > glutamate-glyoxylate transaminase (1):
Horvu_MOREX_2H01G381800

Photosynthesis > photorespiration > aminotransferase activities > serine-glyoxylate transaminase (1):
Horvu_MOREX_7H01G298800
